DNA replication in Neisseria elongata subsp. glycolytica ATCC 29315

Class: Genetic information processing. Proteins placed by automatic annotation (unreviewed entries).

Member: ribonucleoside-diphosphate reductase (EC 1.17.4.1). Genes: NELON_03940 (D4DR21)
  a 2'-deoxyribonucleoside 5'-diphosphate + [thioredoxin]-disulfide + H2O = a ribonucleoside 5'-diphosphate + [thioredoxin]-dithiol [RHEA:23252]
Other members. Genes: NELON_03950 (A0A0B5CGJ4)
